Organism: Cenchrus purpureus
Source: MapMan bin assignment (PLAZA 5.0)

Component (2):
GWHGAORA057641, GWHGAORA057669

Component (3):
GWHGAORA012972, GWHGAORA012985, GWHGAORA035958

Component (2):
GWHGAORA025903 GWHGAORA025941

MapMan bin: RNA processing > RNA modification > tRNA methylation > TRM7-TRM732/TRM734 tRNA cytidine/guanosine-methyltransferase complex
Identifier: 16.5.7.2
Parent bin: RNA processing > RNA modification > tRNA methylation
Child terms with annotated genes: RNA processing > RNA modification > tRNA methylation > TRM7-TRM732/TRM734 tRNA cytidine/guanosine-methyltransferase complex > component TRM7 (2); RNA processing > RNA modification > tRNA methylation > TRM7-TRM732/TRM734 tRNA cytidine/guanosine-methyltransferase complex > component TRM732 (3); RNA processing > RNA modification > tRNA methylation > TRM7-TRM732/TRM734 tRNA cytidine/guanosine-methyltransferase complex > component TRM734 (2)
